Carbohydrates and related molecules in Agromyces subbeticus DSM 16689
Subsystem of EMBL GEMs Agromyces subbeticus DSM 16689, a genome-scale metabolic model of Agromyces subbeticus DSM 16689. It holds 16 reactions and 9 genes.
The model file names no subsystems; reactions are grouped by the subsystem or pathway that their identifiers have in BiGG, VMH, KEGG or MetaCyc, so a group may be only a fragment of its pathway.

- H2O + NAD+ + Propanal → 2 H+ + NADH + Propionate (n-C3:0) in the cytosol. Aldehyde dehydrogenase  propanal  NAD, encoded by WP_022891319.1.
- H2O + NAD+ + Aminoacetaldehyde → Glycine + H+ + NADH in the cytosol. Aldehyde dehydrogenase  aminoacetaldehyde  NAD, encoded by WP_022891319.1.
- H2O + NAD+ + Hexanal → 2 H+ + Hexanoate (n-C6:0) + NADH in the cytosol. Aldehyde dehydrogenase  hexanal  NAD (EC 1.2.1.3, 1.2.1.36, 1.2.1.48), encoded by WP_022891319.1.
- L-Arabinose + H+ + NADPH ⇌ NADP+ + L Arabinitol in the cytosol. Arabinose reductase (EC 1.1.1.2, 1.1.1.21), encoded by WP_022891691.1 or WP_022894861.1.
- H2O + Cellobiose → 2 D-Glucose in the extracellular space. Beta glucosidase  cellobiose (EC 3.2.1.21, 3.2.1.74), encoded by WP_022890999.1.
- H2O + Alpha Methyl D glucoside → D-Glucose + Methanol in the extracellular space. Beta glucosidase  methyl alpha D glucoside (EC 3.2.1.21), encoded by WP_022890999.1.
- H2O + Beta Methylglucoside → D-Glucose + Methanol in the extracellular space. Beta glucosidase (EC 3.2.1.21), encoded by WP_022890999.1.
- H2O + Formamide → Formate + Ammonium in the cytosol. FORAMD (EC 3.5.1.49), encoded by WP_022892166.1.
- 2 Glyoxylate + H+ → CO2 + 2 Hydroxy 3 oxopropanoate in the cytosol. Glyoxalate carboligase (EC 4.1.1.47), no gene assigned.
- (R)-Glycerate + NAD+ ⇌ H+ + NADH + 2 Hydroxy 3 oxopropanoate in the cytosol. 2 hydroxy 3 oxopropionate reductase  NAD (EC 1.1.1, 1.1.1.60), encoded by WP_022891623.1.
- ATP + 2-Inosose → ADP + Dihydroxyacetone phosphate + 2 H+ + Malonate semialdehyde in the cytosol. Inositol catabolic reactions  lumped, no gene assigned.
- 3 H2O + Alpha L Arabinan → 3 L-Arabinose in the extracellular space. Alpha N arabinofuranosidase, encoded by WP_022893027.1.
- 2-Methylcitrate ⇌ Methylisocitrate in the cytosol. Methyl cis aconitase, no gene assigned.
- 2 H2O + Dextrin → 2 D-Glucose in the cytosol. Maltodextrin glucosidase  dextrin, encoded by WP_022892576.1.
- Beta D glucose 6 phosphate ⇌ Beta D Glucose 1 phosphate in the cytosol. B phosphoglucomutase (EC 5.4.2.6), no gene assigned.
- H2O + Salicin 6-phosphate → D-Glucose 6-phosphate + 2 Hydroxymethyl phenol in the cytosol. Salicin 6 phosphate glucohydrolase (EC 3.2.1.86), encoded by WP_022890999.1 or WP_022893999.1.